Coenzyme A biosynthesis in Robbsia andropogonis

Class: Cofactor biosynthesis. Proteins placed by automatic annotation (unreviewed entries).

Sub-pathway: CoA from (R)-pantothenate
Step 1 of 5: pantothenate kinase (EC 2.7.1.33). Genes: coaX (WM40_05295, A0A0F5K330)
  (R)-pantothenate + ATP = (R)-4'-phosphopantothenate + ADP + H(+) [RHEA:16373]
Step 3 of 5: phosphopantothenoylcysteine decarboxylase (EC 4.1.1.36); phosphopantothenate--cysteine ligase (CTP) (EC 6.3.2.5). Genes: coaBC (WM40_16415, A0A0F5JY26)
  N-[(R)-4-phosphopantothenoyl]-L-cysteine + H(+) = (R)-4'-phosphopantetheine + CO2 [RHEA:16793]
  (R)-4'-phosphopantothenate + L-cysteine + CTP = N-[(R)-4-phosphopantothenoyl]-L-cysteine + CMP + diphosphate + H(+) [RHEA:19397]
Step 4 of 5: pantetheine-phosphate adenylyltransferase (EC 2.7.7.3). Genes: coaD (WM40_01145, A0A0F5K579)
  (R)-4'-phosphopantetheine + ATP + H(+) = 3'-dephospho-CoA + diphosphate [RHEA:19801]
Step 5 of 5: dephospho-CoA kinase (EC 2.7.1.24). Genes: coaE (WM40_20540, A0A0F5JVJ2)
  3'-dephospho-CoA + ATP = ADP + CoA + H(+) [RHEA:18245]
